AMP biosynthesis via salvage pathway in Coptotermes formosanus

Class: Purine metabolism. Proteins placed by automatic annotation (unreviewed entries).

Sub-pathway: AMP from adenosine
Step 1 of 1: adenosine kinase (EC 2.7.1.20). Genes: Cfor_02477 (A0A6L2Q0K9)
  adenosine + ATP = AMP + ADP + H(+) [RHEA:20824]
